Benzoate degradation - Celeribacter baekdonensis
KEGG pathway cbak00362
Organism: Celeribacter baekdonensis (Prokaryotes > Bacteria > Alphaproteobacteria > Celeribacter)
Derived from the reference map by orthology, which does not show that the pathway is active here.
Only part of this genome's gene assignments is listed here.
Class: Metabolism > Xenobiotics biodegradation and metabolism

Reactions
- 2-Oxo-2,3-dihydrofuran-5-acetate => 3-Oxoadipate. 2-Oxo-2,3-dihydrofuran-5-acetate + H2O <=> 3-Oxoadipate (R02991, EC 3.1.1.24). Catalysed by 3-oxoadipate enol-lactonase: pcaD (DA792_03320), pcaD (DA792_03765), pcaD (DA792_21165).
- 2-Maleylacetate => 3-Oxoadipate. 3-Oxoadipate + NAD+ <=> 2-Maleylacetate + NADH + H+ (R02988, EC 1.3.1.32). Catalysed by maleylacetate reductase: DA792_08335, DA792_16020.
- 3-Oxoadipate => 3-Oxoadipyl-CoA. Succinyl-CoA + 3-Oxoadipate <=> Succinate + 3-Oxoadipyl-CoA (R02990, EC 2.8.3.6). Catalysed by 3-oxoadipate CoA-transferase, beta subunit: DA792_03780.
- 3-Oxoadipyl-CoA => Succinyl-CoA + Acetyl-CoA. Succinyl-CoA + Acetyl-CoA <=> CoA + 3-Oxoadipyl-CoA (R00829, EC 2.3.1.174). Catalysed by 3-oxoadipyl-CoA thiolase: pcaF (DA792_03775), pcaF (DA792_22010).
- 2-Maleylacetate => 3-Oxoadipate. 3-Oxoadipate + NADP+ <=> 2-Maleylacetate + NADPH + H+ (R02989, EC 1.3.1.32). Catalysed by maleylacetate reductase: DA792_08335, DA792_16020.
- 3,4-Dihydroxybenzoate => 3-Carboxy-cis,cis-muconate. 3,4-Dihydroxybenzoate + Oxygen <=> 3-Carboxy-cis,cis-muconate (R01631, EC 1.13.11.3). Catalysed by protocatechuate 3,4-dioxygenase, alpha subunit: pcaG (DA792_03750); protocatechuate 3,4-dioxygenase, beta subunit: pcaH (DA792_03755).
- 2-Carboxy-2,5-dihydro-5-oxofuran-2-acetate <=> 2-Oxo-2,3-dihydrofuran-5-acetate. 2-Carboxy-2,5-dihydro-5-oxofuran-2-acetate <=> 2-Oxo-2,3-dihydrofuran-5-acetate + CO2 (R03470, EC 4.1.1.44). Catalysed by 4-carboxymuconolactone decarboxylase: DA792_11400.
- Parapyruvate => Pyruvate. Parapyruvate <=> 2 Pyruvate (R00008, EC 4.1.3.17). Catalysed by 4-hydroxy-4-methyl-2-oxoglutarate aldolase: ligK (DA792_08290).
- 4-Hydroxybenzoate <=> 3,4-Dihydroxybenzoate. 4-Hydroxybenzoate + Oxygen + NADPH + H+ <=> 3,4-Dihydroxybenzoate + NADP+ + H2O (R01298, EC 1.14.13.2). Catalysed by p-hydroxybenzoate 3-monooxygenase: pobA (DA792_03740).
- Acetoacetyl-CoA => Acetyl-CoA. 2 Acetyl-CoA <=> CoA + Acetoacetyl-CoA (R00238, EC 2.3.1.9). Catalysed by acetyl-CoA C-acetyltransferase: DA792_01120, DA792_12860, DA792_15810, DA792_18280, DA792_18680, DA792_21120.
- 4-Carboxy-4-hydroxy-2-oxoadipate <=> Oxaloacetate + Pyruvate (R00350, EC 4.1.3.17). Catalysed by 4-hydroxy-4-methyl-2-oxoglutarate aldolase: ligK.
- Resorcinol => Benzene-1,2,4-triol. Resorcinol + Oxygen + NADPH + H+ <=> Benzene-1,2,4-triol + NADP+ + H2O (R05249, EC 1.14.13.219). Catalysed by resorcinol 4-hydroxylase (NADPH): DA792_08330.
